Pathway: Aminoacyl-tRNA biosynthesis - Methanothermobacter tenebrarum
KEGG pathway mtee00970
Organism: Methanothermobacter tenebrarum (Prokaryotes > Archaea > Methanobacteriota > Methanothermobacter)
Projected from a reference pathway through KEGG orthologs, so not all of it need apply to this organism.
Class: Genetic Information Processing > Translation

[Reactions]
- L-Tyrosine => L-Tyrosyl-tRNA(Tyr). ATP + L-Tyrosine + tRNA(Tyr) <=> AMP + Diphosphate + L-Tyrosyl-tRNA(Tyr) (R02918, EC 6.1.1.1). Catalysed by tyrosyl-tRNA synthetase: MTTB_12260.
- L-Alanine => L-Alanyl-tRNA. ATP + L-Alanine + tRNA(Ala) <=> AMP + Diphosphate + L-Alanyl-tRNA (R03038, EC 6.1.1.7). Catalysed by alanyl-tRNA synthetase: MTTB_14230.
- L-Arginine => L-Arginyl-tRNA(Arg). ATP + L-Arginine + tRNA(Arg) <=> AMP + Diphosphate + L-Arginyl-tRNA(Arg) (R03646, EC 6.1.1.19). Catalysed by arginyl-tRNA synthetase: MTTB_00250.
- L-Aspartate => L-Aspartyl-tRNA(Asn). ATP + L-Aspartate + tRNA(Asn) <=> AMP + Diphosphate + L-Aspartyl-tRNA(Asn) (R03647, EC 6.1.1.23). Catalysed by nondiscriminating aspartyl-tRNA synthetase: MTTB_08680.
- L-Asparaginyl-tRNA(Asn) => L-Aspartyl-tRNA(Asn). L-Asparaginyl-tRNA(Asn) + L-Glutamate + Orthophosphate + ADP <=> L-Aspartyl-tRNA(Asn) + L-Glutamine + ATP + H2O (R04212, EC 6.3.5.6). Catalysed by aspartyl-tRNA(Asn)/glutamyl-tRNA(Gln) amidotransferase subunit A: MTTB_00630; aspartyl-tRNA(Asn)/glutamyl-tRNA(Gln) amidotransferase subunit B: MTTB_01600; aspartyl-tRNA(Asn)/glutamyl-tRNA(Gln) amidotransferase subunit C: MTTB_07440.
- Glutaminyl-tRNA => L-Glutamyl-tRNA(Gln). Glutaminyl-tRNA + L-Glutamate + Orthophosphate + ADP <=> L-Glutamyl-tRNA(Gln) + L-Glutamine + ATP + H2O (R03905, EC 6.3.5.7). Catalysed by aspartyl-tRNA(Asn)/glutamyl-tRNA(Gln) amidotransferase subunit A: MTTB_00630; aspartyl-tRNA(Asn)/glutamyl-tRNA(Gln) amidotransferase subunit B: MTTB_01600; aspartyl-tRNA(Asn)/glutamyl-tRNA(Gln) amidotransferase subunit C: MTTB_07440; glutamyl-tRNA(Gln) amidotransferase subunit E: MTTB_10580; glutamyl-tRNA(Gln) amidotransferase subunit D: MTTB_10570.
- Glycine => Glycyl-tRNA(Gly). ATP + Glycine + tRNA(Gly) <=> AMP + Diphosphate + Glycyl-tRNA(Gly) (R03654, EC 6.1.1.14). Catalysed by glycyl-tRNA synthetase: MTTB_12830.
- L-Histidine => L-Histidyl-tRNA(His). ATP + L-Histidine + tRNA(His) <=> AMP + Diphosphate + L-Histidyl-tRNA(His) (R03655, EC 6.1.1.21). Catalysed by histidyl-tRNA synthetase: MTTB_08870.
- L-Isoleucine => L-Isoleucyl-tRNA(Ile). ATP + L-Isoleucine + tRNA(Ile) <=> AMP + Diphosphate + L-Isoleucyl-tRNA(Ile) (R03656, EC 6.1.1.5). Catalysed by isoleucyl-tRNA synthetase: MTTB_15480.
- L-Leucine => L-Leucyl-tRNA. ATP + L-Leucine + tRNA(Leu) <=> AMP + Diphosphate + L-Leucyl-tRNA (R03657, EC 6.1.1.4). Catalysed by leucyl-tRNA synthetase: MTTB_00810.
- L-Lysine => L-Lysyl-tRNA. ATP + L-Lysine + tRNA(Lys) <=> AMP + Diphosphate + L-Lysyl-tRNA (R03658, EC 6.1.1.6). Catalysed by lysyl-tRNA synthetase, class I: MTTB_15650.
- L-Methionine => L-Methionyl-tRNA. ATP + L-Methionine + tRNA(Met) <=> AMP + Diphosphate + L-Methionyl-tRNA (R03659, EC 6.1.1.10). Catalysed by methionyl-tRNA synthetase: MTTB_06410.
- L-Phenylalanine => L-Phenylalanyl-tRNA(Phe). ATP + L-Phenylalanine + tRNA(Phe) <=> AMP + Diphosphate + L-Phenylalanyl-tRNA(Phe) (R03660, EC 6.1.1.20). Catalysed by phenylalanyl-tRNA synthetase alpha chain: MTTB_07950; phenylalanyl-tRNA synthetase beta chain: MTTB_05970.
- L-Proline => L-Prolyl-tRNA(Pro). ATP + L-Proline + tRNA(Pro) <=> AMP + Diphosphate + L-Prolyl-tRNA(Pro) (R03661, EC 6.1.1.15). Catalysed by prolyl-tRNA synthetase: MTTB_06620.
- L-Serine => L-Seryl-tRNA(Ser). ATP + L-Serine + tRNA(Ser) <=> AMP + Diphosphate + L-Seryl-tRNA(Ser) (R03662, EC 6.1.1.11). Catalysed by seryl-tRNA synthetase: MTTB_02920.
- L-Threonine => L-Threonyl-tRNA(Thr). ATP + L-Threonine + tRNA(Thr) <=> AMP + Diphosphate + L-Threonyl-tRNA(Thr) (R03663, EC 6.1.1.3). Catalysed by threonyl-tRNA synthetase: MTTB_00310.
- L-Tryptophan => L-Tryptophanyl-tRNA(Trp). ATP + L-Tryptophan + tRNA(Trp) <=> AMP + Diphosphate + L-Tryptophanyl-tRNA(Trp) (R03664, EC 6.1.1.2). Catalysed by tryptophanyl-tRNA synthetase: MTTB_08940.
- L-Valine => L-Valyl-tRNA(Val). ATP + L-Valine + tRNA(Val) <=> AMP + Diphosphate + L-Valyl-tRNA(Val) (R03665, EC 6.1.1.9). Catalysed by valyl-tRNA synthetase: MTTB_06990.
- L-Aspartate => L-Aspartyl-tRNA(Asp). tRNA(Asp) + L-Aspartate + ATP <=> L-Aspartyl-tRNA(Asp) + Diphosphate + AMP (R05577, EC 6.1.1.23). Catalysed by nondiscriminating aspartyl-tRNA synthetase: MTTB_08680.
- L-Glutamate => L-Glutamyl-tRNA(Glu). tRNA(Glu) + L-Glutamate + ATP <=> L-Glutamyl-tRNA(Glu) + Diphosphate + AMP (R05578, EC 6.1.1.17). Catalysed by glutamyl-tRNA synthetase: MTTB_10910.
- L-Serine => L-Seryl-tRNA(Sec). ATP + L-Serine + tRNA(Sec) <=> AMP + Diphosphate + L-Seryl-tRNA(Sec) (R08218, EC 6.1.1.11). Catalysed by seryl-tRNA synthetase: MTTB_02920.
- L-Seryl-tRNA(Sec) => L-Selenocysteinyl-tRNA(Sec). L-Seryl-tRNA(Sec) + Selenophosphoric acid <=> L-Selenocysteinyl-tRNA(Sec) + Orthophosphate (R08219, EC 2.9.1.1). Catalysed by L-seryl-tRNA(Ser) seleniumtransferase: MTTB_11450.
- O-Phospho-L-serine => O-Phosphoseryl-tRNA(Cys). O-Phospho-L-serine + tRNA(Cys) + ATP <=> O-Phosphoseryl-tRNA(Cys) + Diphosphate + AMP (R08576, EC 6.1.1.27). Catalysed by O-phosphoseryl-tRNA synthetase: MTTB_00760.
- O-Phosphoseryl-tRNA(Cys) => L-Cysteinyl-tRNA(Cys). O-Phosphoseryl-tRNA(Cys) + Hydrogen sulfide <=> L-Cysteinyl-tRNA(Cys) + Orthophosphate (R08577, EC 2.5.1.73). Catalysed by Sep-tRNA:Cys-tRNA synthetase: MTTB_03670.
